Organism: Brassica juncea

Inferred computationally, by protein orthology, from the curated rice pathway; names of forms and residue numbers follow that pathway's proteins.

Steps (the source gives no order; links and order are inferred where one step's product is used by another):

Step 1: Formation of LC2:VIL2 complex
Reaction: Homologues of LC2 + BjuA07g07000S -> LC2:VIL2
Compartment: nucleoplasm
Where:
  Homologues of LC2 = any of BjuA06g13990S, BjuA08g16170S, BjuA02g31760S, BjuA03g08100S, BjuB02g72050S, BjuB05g31990S, BjuA06g04510S
  LC2:VIL2 = complex of Homologues of LC2, BjuA07g07000S
Leads to: step 2

Step 2: Expression of LF
Outputs: Homologues of LF
Compartment: nucleoplasm
Inhibitors (-): LC2:VIL2
Where:
  Homologues of LF = any of BjuB01g15440S, BjuB07g26650S, BjuA03g22240S, BjuA05g23710S
Leads to: step 3

Step 3: Expression of Hd1 under short day photoperiod
Outputs: Homologues of Hd1
Compartment: nucleoplasm
Inhibitors (-): Homologues of LF
Where:
  Homologues of Hd1 = any of BjuA01g00440S, BjuA10g20170S, BjuA10g20171S
Leads to: step 5

Step 4: Homodimerization of HAF1
Reaction: 2 Homologues of HAF1 -> HAF1 homodimer
Compartment: nucleoplasm
Where:
  Homologues of HAF1 = any of BjuB02g50200S, BjuA06g00900S
  HAF1 homodimer = complex of 2 Homologues of HAF1
Leads to: step 5

Step 5: Binding of HAF1 to Hd1
Reaction: HAF1 homodimer + Homologues of Hd1 -> Hd1:HAF1
Compartment: nucleoplasm
Catalyst: HAF1 homodimer, ubiquitin protein ligase activity
Where:
  Hd1:HAF1 = complex of HAF1 homodimer, Homologues of Hd1
Leads to: step 6

Step 6: Ubiquitin mediated degradation of Hd1
Reaction: Hd1:HAF1 -> Homologues of Hd1 ubi
Compartment: nucleoplasm
Where:
  Homologues of Hd1 ubi = any of BjuA01g00440S {ubiquitinylated lysine}, BjuA10g20170S {ubiquitinylated lysine}, BjuA10g20171S {ubiquitinylated lysine}

Participating genes (17): BjuA01g00440S, BjuA02g31760S, BjuA03g08100S, BjuA03g22240S, BjuA05g23710S, BjuA06g00900S, BjuA06g04510S, BjuA06g13990S, BjuA07g07000S, BjuA08g16170S, BjuA10g20170S, BjuA10g20171S, BjuB01g15440S, BjuB02g50200S, BjuB02g72050S, BjuB05g31990S, BjuB07g26650S

Name of the pathway: Short day regulated expression of florigens
Plant Reactome R-BJU-8934108; GO: inflorescence development (GO:0010229)

Parent pathway: Inflorescence development